Organism: Heterocephalus glaber
Source: Rat Genome Database Pathway Ontology annotations
Evidence codes: ISO sequence orthology

Genes annotated directly (3):
- Angptl3 (angiopoietin like 3): ISO PMID:12909640
- Angptl4 (angiopoietin like 4): ISO PMID:15863837
- Lpl (lipoprotein lipase): ISO PMID:12483461

Further genes annotated to more specific terms (239):
Mecr, Anxa1, Pex11g, Hadha, Cyp7b1, Oxct1, Ch25h, Hmgcr, Lepr, Dhcr7, Sts, Scarb1, Acad9, Hadhb, Hsd17b3, Hsd11b1, Slc27a2, Tbxas1, Becn1, Ptgis, Fdx1, Crat, Ephx2, Chat, Hsd11b2,
Pik3cd, Gcdh, Nme4, Sptlc2, LOC101702005, Cycs, Plcb1, LOC101706903, Vac14, Lipa, Por, Ppt1, Ambra1, Slc27a5, Pla2g4a, Pik3ca, Cept1, Etfa, LOC101717354, Chka, Sgms1, Apoc1, Acads, Phospho1, Hsd3b7,
Ptges3, Ache, Hmgcl, Pikfyve, Lipc, Tm7sf2, Fads1, Apoa4, Cerk, Ptges2, Pltp, Fads2, Alox5ap, Acsl1, Lbr, Cpt1b, Crls1, Acadl, Hsd17b10, Mvd, Enpp7, Pisd, B4galt6, Alox12b, Soat1,
Plpp2, Etfb, Mvk, Plpp1, Acaa2, Gnpat, Pex14, Apob, Ptdss2, Jmjd7, Hacl1, Fasn, Sc5d, Alox12, Alox5, Acaca, Ugcg, Cav2, Agps, Acsl3, Pik3c3, Apoa5, Acly, Aacs, Pla2g15,
Pik3r4, Pla2g2d, Glb1, Gpd1, Acer3, Tafazzin, Cyp11b2, Acsm3, Gk, Apoa2, Pemt, Acss3, Abcd2, Pip4k2a, Ptgs2, Bdh1, Pex13, Acadsb, Vim, Sphk2, Sptlc1, Ptpmt1, Ebp, Sgpp2, Pik3r1,
Hpgds, Acsm1, Hmgcs1, Acadm, Srebf1, Scp2, Pcyt1a, Egfr, Pgs1, Lypla1, Pik3c2a, Sqle, Cyp39a1, Gpx1, Ugt8, Pip5k1a, Apobec1, Lta4h, Cds1, Cyp21a2, Apoa1, Cyp7a1, Cpt1a, Pld2, Acadvl,
Srd5a2, Cyp2e1, Amacr, Cyp27a1, LOC101713458, Acss1, Crot, Abca1, Hsd17b1, Acsl5, Cyp11a1, Hmgcs2, Inpp5e, Acsl4, Ckmt1b, Sgpl1, Etfdh, Cyp17a1, Gpam, Elovl4, Ggt1, Lcat, Gla, Fdxr, Inpp4b,
Glyctk, Cyp2u1, Fdft1, Hsd17b7, Cyp51a1, Msmo1, Ggps1, Elovl5, Acsm4, Pten, Lss, Ptges, Abcd1, Chpt1, Acer1, Inpp5d, Ptgds, Hadh, Apoe, Idi1, Degs2, Echs1, Neu3, Akr1d1, Pmvk,
Hsd17b2, Aldh3a2, Ltc4s, Gpd2, Cyp46a1, Acsl6, Cav1, Erbb2, Acat2, Apoc3, Acss2, Kdsr, Ptgs1, Acat1, Gde1, Synj1, Tamm41, Galc, Dhcr24, Prxl2b, Cpt2, Acox2, Mknk1, Apoc2, Srd5a1,
Ptdss1, LOC101707981, Fdps, Cdipt, Arsa, Nsdhl, Agpat1, Star, Gba1, Dgka, Cetp, Akr1a1, Slc25a20, Hsd17b4

Pathway: lipid metabolic pathway
The metabolic reactions involved in the oxidation, utilization and/or synthesis of lipids in tissues.
Identifier: PW:0000010
Parent terms: is a classic metabolic pathway
Child terms with annotated genes: fatty acid metabolic pathway (86); sphingolipid metabolic pathway (23); isoprenoid metabolic pathway (54); glycerophospholipid metabolic pathway (57); lipoprotein metabolic pathway (20); altered lipid metabolic pathway (8); eicosanoid metabolic pathway (15); glycerolipid metabolic pathway (13)
